Nitrogen metabolism in Jeotgalicoccus marinus DSM 19772
Subsystem of EMBL GEMs Jeotgalicoccus marinus DSM 19772, a genome-scale metabolic model of Jeotgalicoccus marinus DSM 19772. It holds 5 reactions and 4 genes.
The model file names no subsystems; reactions are grouped by the subsystem or pathway that their identifiers have in BiGG, VMH, KEGG or MetaCyc, so a group may be only a fragment of its pathway.

- Allantoin + H2O => Allantoate + H+ in the cytosol. Allantoinase (EC 3.5.2.5), encoded by WP_026866548.1.
- ATP + CO2 + Ammonium <=> ADP + Carbamoyl phosphate + 2 H+ in the cytosol. Carbamate kinase (EC 2.7.2.2), encoded by WP_026866539.1.
- NADH + 2 Nitric oxide + 2 O2 => H+ + NAD+ + 2 Nitrate in the cytosol. Nitric oxide dioxygenase (EC 1.14.12.17), encoded by WP_026865888.1.
- NADPH + 2 Nitric oxide + 2 O2 => H+ + NADP+ + 2 Nitrate in the cytosol. Nitric oxide dioxygenase (EC 1.14.12.17), encoded by WP_026865888.1.
- 2 H+ + H2O + (-)-Ureidoglycolate => CO2 + Glyoxylate + 2 Ammonium in the cytosol. Ureidoglycolate hydrolase (EC 3.5.3.19), encoded by WP_026867666.1.

Genes: WP_026866548.1, WP_026866539.1, WP_026865888.1, WP_026867666.1